One subsystem of EMBL GEMs Actinophytocola xinjiangensis CGMCC 4 4663, a genome-scale metabolic model of Actinophytocola xinjiangensis CGMCC 4 4663: 6 reactions and 7 genes.
The model file names no subsystems; reactions are grouped by the subsystem or pathway that their identifiers have in BiGG, VMH, KEGG or MetaCyc, so a group may be only a fragment of its pathway.

reaction | equation | compartment | EC | gene rule | PMID
4 hydroxyphenylacetate 3 monooxygenase FADH2 | FADH2 + O2 + 4-Hydroxyphenylacetate => FAD + H2O + 3-4-Dihydroxyphenylacetate | cytosol | 1.14.14.9 | WP_084734706.1 | -
3 4 dihydroxyphenylacetate 2 3 dioxygenase | O2 + 3-4-Dihydroxyphenylacetate => H+ + 2-Hydroxy-5-carboxymethylmuconate-Semialdehyde | cytosol | 1.13.11.15 | - | -
4 carboxy 2 hydroxymuconate 6 semialdehyde dehydrogenase | H2O + NAD+ + 2-Hydroxy-5-carboxymethylmuconate-Semialdehyde => 2 H+ + NADH + 5-Carboxymethyl-2-hydroxymuconate | cytosol | 1.2.1.60 | WP_075130755.1 or WP_075137396.1 | -
5 carboxymethyl 2 hydroxymuconate delta isomerase | 5-Carboxymethyl-2-hydroxymuconate => 5-Carboxy-2-oxohept-3-enedioate | cytosol | 5.3.3.10 | - | -
5 carboxy 2 oxohept 3 enedioate decarboxylation | H+ + 5-Carboxy-2-oxohept-3-enedioate => CO2 + 2-Hydroxyhepta-2-4-dienedioate | cytosol | - | WP_075134205.1 or WP_075136990.1 or WP_075138323.1 | -
4 hydroxyphenylacetate 3 monooxygenase nadh | H+ + NADH + O2 + 4-Hydroxyphenylacetate => H2O + NAD+ + 3-4-Dihydroxyphenylacetate | cytosol | 1.14.14.9 | WP_084734706.1 or (WP_075131887.1 and WP_084734706.1) | -

Genes: WP_084734706.1, WP_075130755.1, WP_075137396.1, WP_075131887.1, WP_075134205.1, WP_075136990.1, WP_075138323.1

Subsystem: 4 hydroxyphenylacetate catabolism